# RNA processing > ribonuclease activities > RNA-dependent RNase P complex > component RPP21

Organism: Tripterygium wilfordii
Source: MapMan bin assignment (PLAZA 5.0)

Genes assigned to this bin (2):
- TWI18G1338
- TWI36G1592

Identifier: 16.6.3.7
Parent bin: RNA processing > ribonuclease activities > RNA-dependent RNase P complex
